# Cyanoamino acid metabolism - Leucobacter triazinivorans
KEGG pathway ltr00460
Organism: Leucobacter triazinivorans (Prokaryotes > Bacteria > Actinomycetota > Leucobacter)
Derived from the reference map by orthology, which does not show that the pathway is active here.
Class: Metabolism > Metabolism of other amino acids

Reactions:
  Formamide => Ammonia. Formamide + H2O <=> Formate + Ammonia (R00524, EC 3.5.1.49). Catalysed by formamidase: EVS81_03090.
  L-Asparagine => L-Aspartate. L-Asparagine + H2O <=> L-Aspartate + Ammonia (R00485, EC 3.5.1.1). Catalysed by L-asparaginase: EVS81_03675.
  3-Cyano-L-alanine => gamma-Glutamyl-beta-cyanoalanine. 3-Cyano-L-alanine + L-Glutamate <=> gamma-Glutamyl-beta-cyanoalanine + H2O (R03970, EC 2.3.2.2). Catalysed by gamma-glutamyltranspeptidase / glutathione hydrolase: EVS81_10995.
  3-Aminopropiononitrile => gamma-Glutamyl-beta-aminopropiononitrile. 3-Aminopropiononitrile + L-Glutamate <=> gamma-Glutamyl-beta-aminopropiononitrile + H2O (R03971, EC 2.3.2.2). Catalysed by gamma-glutamyltranspeptidase / glutathione hydrolase: EVS81_10995.
  Dhurrin => (S)-4-Hydroxymandelonitrile. Dhurrin + H2O <=> (S)-4-Hydroxymandelonitrile + beta-D-Glucose (R10035, EC 3.2.1.21). Catalysed by beta-glucosidase: EVS81_09880.
  Glycine <=> L-Serine. 5,10-Methylenetetrahydrofolate + Glycine + H2O <=> Tetrahydrofolate + L-Serine (R00945, EC 2.1.2.1). Catalysed by glycine hydroxymethyltransferase: EVS81_07355.
  Prunasin => Mandelonitrile. Prunasin + H2O <=> Mandelonitrile + D-Glucose (R02558, EC 3.2.1.21). Catalysed by beta-glucosidase: EVS81_09880.
  Amygdalin => Prunasin. Prunasin + D-Glucose <=> Amygdalin + H2O (R02985, EC 3.2.1.21). Catalysed by beta-glucosidase: EVS81_09880.
  Lotaustralin => (2R)-2-Hydroxy-2-methylbutanenitrile. Lotaustralin + H2O <=> (2R)-2-Hydroxy-2-methylbutanenitrile + beta-D-Glucose (R10039, EC 3.2.1.21). Catalysed by beta-glucosidase: EVS81_09880.
  Linamarin => Acetone cyanohydrin. Linamarin + H2O <=> Acetone cyanohydrin + beta-D-Glucose (R10040, EC 3.2.1.21). Catalysed by beta-glucosidase: EVS81_09880.
